Methionine Metabolism in Dietzia maris DSM 43672
Subsystem of EMBL GEMs Dietzia maris DSM 43672, a genome-scale metabolic model of Dietzia maris DSM 43672. It holds 13 reactions and 12 genes.
The model file names no subsystems; reactions are grouped by the subsystem or pathway that their identifiers have in BiGG, VMH, KEGG or MetaCyc, so a group may be only a fragment of its pathway.

1. Homoserine O trans acetylase, EC 2.3.1.31
   Acetyl-CoA + L-Homoserine <-> CoA + O Acetyl L homoserine  (cytosol)
   Genes: WP_061914009.1

2. Metb1, EC 2.5.1.48
   L-Cysteine + O Acetyl L homoserine -> Acetate + L-Cystathionine + H+  (cytosol)

3. Cystathionine b-lyase, EC 4.4.1.8
   L-Cystathionine + H2O -> L-Homocysteine + Ammonium + Pyruvate  (cytosol)
   Genes: WP_063935667.1 or WP_063935683.1

4. Adenosylhomocysteinase, EC 3.3.1.1
   S-Adenosyl-L-homocysteine + H2O <-> Adenosine + L-Homocysteine  (cytosol)
   Genes: WP_061915266.1

5. Homocysteine S-methyltransferase, EC 2.1.1.10
   S-Adenosyl-L-methionine + L-Homocysteine -> S-Adenosyl-L-homocysteine + H+ + L-Methionine  (cytosol)
   Genes: WP_063935547.1

6. S-adenosylhomocysteine nucleosidase, EC 3.2.2.9
   S-Adenosyl-L-homocysteine + H2O -> Adenine + S-Ribosyl-L-homocysteine  (cytosol)
   Genes: WP_061917538.1

7. Cytosine 5 methyltransferase, EC 2.1.1.37
   S-Adenosyl-L-methionine + Cytosine <-> S-Adenosyl-L-homocysteine + H+ + 5-Methylcytosine  (cytosol)

8. Methionine adenosyltransferase, EC 2.5.1.6
   ATP + H2O + L-Methionine -> S-Adenosyl-L-methionine + Phosphate + Diphosphate  (cytosol)
   Genes: WP_063935070.1

9. Methionine oxidation (spontaneous)
   Hydrogen peroxide + L-Methionine -> H2O + L-Methionine Sulfoxide  (cytosol)
   Genes: none (spontaneous)

10. L-methionine-S-oxide reductase, EC 1.8.4.14
   L-Methionine Sulfoxide + Reduced thioredoxin -> H2O + L-Methionine + Oxidized thioredoxin  (cytosol)
   Genes: (WP_007629616.1 and WP_061227858.1) or (WP_061227858.1 and WP_061228326.1)

11. Methionine oxidation 2 (spontaneous)
   Hydrogen peroxide + L-Methionine -> H2O + L-methionine-R-sulfoxide  (cytosol)
   Genes: none (spontaneous)

12. L-methionine-R-sulfoxide reductase, EC 1.8.4.14
   L-methionine-R-sulfoxide + Reduced thioredoxin -> H2O + L-Methionine + Oxidized thioredoxin  (cytosol)
   Genes: WP_061227702.1

13. Methionine synthase, EC 2.1.1.13
   5-Methyltetrahydrofolate + L-Homocysteine -> H+ + L-Methionine + 5,6,7,8-Tetrahydrofolate  (cytosol)
   Genes: WP_061915051.1

Genes: WP_061915266.1, WP_061917538.1, WP_063935667.1, WP_063935683.1, WP_063935547.1, WP_061914009.1, WP_063935070.1, WP_061915051.1, WP_007629616.1, WP_061227858.1, WP_061228326.1, WP_061227702.1